Starch and sucrose metabolism in Acetobacter sp. CAG:977 (metagenomic species pangenome msp_0895)
Subsystem of Gut microbiome atlas model msp_0895, a genome-scale metabolic model of Acetobacter sp. CAG:977 (metagenomic species pangenome msp_0895). It holds 10 reactions.
The model file names no subsystems; reactions are grouped by the subsystem or pathway that their identifiers have in BiGG, VMH, KEGG or MetaCyc, so a group may be only a fragment of its pathway.

1. beta-D-Glucose 1-phosphate 1,6-phosphomutase, EC 5.4.2.6
   beta-D-Glucose 1-phosphate <=> beta-D-Glucose 6-phosphate  (cytosol)

2. Sucrose 6-phosphate fructohydrolase, EC 3.2.1.26
   H2O + 6-Phosphosucrose => D-glucose-6-phosphate + D-Fructose  (cytosol)

3. 1,4-alpha-D-Glucan:orthophosphate alpha-D-glucosyltransferase, EC 2.4.1.1
   Phosphate + H+ + Starch <=> Glucose-1-phosphate + Amylose  (cytosol)

4. ATP:alpha-D-glucose-1-phosphate adenyltransferase, EC 2.7.7.27
   ATP + Glucose-1-phosphate <=> PPi + ADPglucose  (cytosol)

5. 1,4-alpha-D-Glucan maltohydrolase, EC 3.2.1.2
   Starch => 4 D-Glucose + Maltose  (cytosol)

6. Amylomaltase (maltotriose), EC 2.4.1.25
   Maltose + Amylotriose <=> D-Glucose + Maltotetraose  (cytosol)

7. Amylomaltase (maltotetraose), EC 2.4.1.25
   Maltose + Maltotetraose <=> D-Glucose + Maltopentaose  (cytosol)

8. Amylomaltase (maltopentaose), EC 2.4.1.25
   Maltose + Maltopentaose <=> D-Glucose + Maltohexaose  (cytosol)

9. alpha-D-Glucoside glucohydrolase, EC 3.2.1.20
   H2O + Maltose => 2 D-Glucose  (cytosol)

10. Maltose alpha-D-glucosylmutase, EC 5.4.99.16
   Maltose <=> TRHL  (cytosol)